Glycerophospholipid metabolism in Lysinibacillus sphaericus

Class: Membrane lipid metabolism. Proteins placed by automatic annotation (unreviewed entries).

Member: glycerol-3-phosphate dehydrogenase [NAD(P)(+)] (EC 1.1.1.94); glycerol-3-phosphate dehydrogenase (NAD(+)) (EC 1.1.1.8). Genes: gpsA (LS41612_15660, A0A2S0K2L7), gpsA (LYSIN_01996, A0A2S5D2K8)
  sn-glycerol 3-phosphate + NAD(+) = dihydroxyacetone phosphate + NADH + H(+) [RHEA:11092]
  sn-glycerol 3-phosphate + NADP(+) = dihydroxyacetone phosphate + NADPH + H(+) [RHEA:11096]
Member: heptaprenylglyceryl phosphate synthase (EC 2.5.1.n9). Genes: pcrB (LS41612_03170, A0A2S0JW29)
  sn-glycerol 1-phosphate + all-trans-heptaprenyl diphosphate = 3-heptaprenyl-sn-glycero-1-phosphate + diphosphate [RHEA:33495]
